Organism: Oryza sativa Kitaake
Source: MapMan bin assignment (PLAZA 5.0)

Genes assigned to this bin (1):
- OsKitaake05g115200

MapMan bin: Redox homeostasis > enzymatic reactive oxygen scavenging > superoxide dismutase activities > manganese superoxide dismutase (MSD)
Identifier: 10.2.1.2
Parent bin: Redox homeostasis > enzymatic reactive oxygen scavenging > superoxide dismutase activities
